One carbon pool by folate - Streptomyces genisteinicus
KEGG pathway sgj00670
Organism: Streptomyces genisteinicus (Prokaryotes > Bacteria > Actinomycetota > Streptomyces)
The steps and any description are KEGG's general ones. This genome's genes are matched to them by orthology.
Class: Metabolism > Metabolism of cofactors and vitamins

[C1-unit interconversion, prokaryotes (module M00140, partly present)]
(1) Tetrahydrofolate <=> 5,10-Methylenetetrahydrofolate. 5,10-Methylenetetrahydrofolate + Glycine + H2O <=> Tetrahydrofolate + L-Serine (R00945, EC 2.1.2.1). Catalysed by glycine hydroxymethyltransferase: IAG43_19415, IAG43_21880, IAG43_22465.
(2) 5,10-Methylenetetrahydrofolate <=> 5,10-Methenyltetrahydrofolate. 5,10-Methylenetetrahydrofolate + NADP+ <=> 5,10-Methenyltetrahydrofolate + NADPH (R01220, EC 1.5.1.5). Catalysed by methylenetetrahydrofolate dehydrogenase (NADP+) / methenyltetrahydrofolate cyclohydrolase: IAG43_19275.
(3) 5,10-Methenyltetrahydrofolate <=> 10-Formyltetrahydrofolate. 5,10-Methenyltetrahydrofolate + H2O <=> 10-Formyltetrahydrofolate + H+ (R01655, EC 3.5.4.9). Catalysed by methylenetetrahydrofolate dehydrogenase (NADP+) / methenyltetrahydrofolate cyclohydrolase: IAG43_19275.
(4) 10-Formyltetrahydrofolate <=> Tetrahydrofolate. Reaction R00943. No gene is listed for this step.

[Further reactions]
5-Methyltetrahydrofolate <=> Tetrahydrofolate. 5-Methyltetrahydrofolate + L-Homocysteine <=> Tetrahydrofolate + L-Methionine (R00946, EC 2.1.1.13). Catalysed by 5-methyltetrahydrofolate--homocysteine methyltransferase: metH (IAG43_05635).
Tetrahydrofolate <=> 5,10-Methylenetetrahydrofolate. [Protein]-S8-aminomethyldihydrolipoyllysine + Tetrahydrofolate <=> Dihydrolipoylprotein + 5,10-Methylenetetrahydrofolate + Ammonia (R04125, EC 2.1.2.10). Catalysed by glycine cleavage system T protein (aminomethyltransferase): gcvT (IAG43_22475).
5,10-Methylenetetrahydrofolate <=> Tetrahydrofolate. 5,10-Methylenetetrahydrofolate + dUMP + NADPH + H+ <=> Tetrahydrofolate + dTMP + NADP+ (R06613, EC 2.1.1.148). Catalysed by thymidylate synthase (FAD): IAG43_23670.
5,10-Methylenetetrahydrofolate => 5-Methyltetrahydrofolate. 5-Methyltetrahydrofolate + NAD+ <=> 5,10-Methylenetetrahydrofolate + NADH + H+ (R07168, EC 1.5.1.54). Catalysed by methylenetetrahydrofolate reductase (NADH): metF (IAG43_33770), metF (IAG43_07905).
5,10-Methenyltetrahydrofolate => Folinic acid. Folinic acid <=> 5,10-Methenyltetrahydrofolate + H2O (R02300, EC 2.1.2.10). Catalysed by glycine cleavage system T protein (aminomethyltransferase): gcvT.
Folinic acid => 5,10-Methenyltetrahydrofolate. ATP + Folinic acid + H+ <=> ADP + Orthophosphate + 5,10-Methenyltetrahydrofolate (R02301, EC 6.3.3.2). Catalysed by 5-formyltetrahydrofolate cyclo-ligase: IAG43_13000.
5,10-Methenyltetrahydrofolate => Tetrahydrofolate. 5'-Phosphoribosylglycinamide + 5,10-Methenyltetrahydrofolate + H2O <=> 5'-Phosphoribosyl-N-formylglycinamide + Tetrahydrofolate (R04326, EC 2.1.2.2). Catalysed by phosphoribosylglycinamide formyltransferase 1: IAG43_19250.
10-Formyltetrahydrofolate => Tetrahydrofolate. 10-Formyltetrahydrofolate + H2O <=> Formate + Tetrahydrofolate (R00944, EC 3.5.1.10). Catalysed by formyltetrahydrofolate deformylase: purU (IAG43_13390).
10-Formyltetrahydrofolate => Tetrahydrofolate. L-Methionyl-tRNA + 10-Formyltetrahydrofolate <=> Tetrahydrofolate + N-Formylmethionyl-tRNA (R03940, EC 2.1.2.9). Catalysed by methionyl-tRNA formyltransferase: IAG43_30920, IAG43_01650, IAG43_04680.
10-Formyltetrahydrofolate <=> Tetrahydrofolate. 10-Formyltetrahydrofolate + 5'-Phosphoribosylglycinamide <=> Tetrahydrofolate + 5'-Phosphoribosyl-N-formylglycinamide (R04325, EC 2.1.2.2). Catalysed by phosphoribosylglycinamide formyltransferase 1: IAG43_19250.
10-Formyltetrahydrofolate <=> Tetrahydrofolate. 10-Formyltetrahydrofolate + 1-(5'-Phosphoribosyl)-5-amino-4-imidazolecarboxamide <=> Tetrahydrofolate + 1-(5'-Phosphoribosyl)-5-formamido-4-imidazolecarboxamide (R04560, EC 2.1.2.3). Catalysed by phosphoribosylaminoimidazolecarboxamide formyltransferase / IMP cyclohydrolase: purH (IAG43_19255).

[Modules complete in this genome]
Cysteine biosynthesis, homocysteine + serine => cysteine (M00338)
Glycine cleavage system (M00621)
